L-histidine degradation into L-glutamate in Gluconacetobacter johannae

Class: Amino-acid degradation. Proteins placed by automatic annotation (unreviewed entries).

Sub-pathway: N-formimidoyl-L-glutamate from L-histidine
Step 2 of 3: urocanate hydratase (EC 4.2.1.49). Genes: hutU (HLH21_15830, A0A7W4JAA7)
  4-imidazolone-5-propanoate = trans-urocanate + H2O [RHEA:13101]
Step 3 of 3: imidazolonepropionase (EC 3.5.2.7). Genes: hutI (HLH21_15865, A0A7W4J9X7)
  4-imidazolone-5-propanoate + H2O = N-formimidoyl-L-glutamate [RHEA:23660]
